Molybdopterin biosynthesis in Macrococcoides goetzii

Class: Cofactor biosynthesis. Proteins placed by automatic annotation (unreviewed entries).

Member: molybdopterin molybdotransferase (EC 2.10.1.1). Genes: BFS35_006615 (A0A395GB37)
  adenylyl-molybdopterin + molybdate = Mo-molybdopterin + AMP + H(+) [RHEA:35047]
Member: GTP 3',8-cyclase (EC 4.1.99.22). Genes: moaA (BFS35_006640, A0A395GBR8)
  GTP + AH2 + S-adenosyl-L-methionine = (8S)-3',8-cyclo-7,8-dihydroguanosine 5'-triphosphate + 5'-deoxyadenosine + L-methionine + A + H(+) [RHEA:49576]
Member: cyclic pyranopterin monophosphate synthase (EC 4.6.1.17). Genes: moaC (BFS35_006610, A0A395GB82)
  (8S)-3',8-cyclo-7,8-dihydroguanosine 5'-triphosphate = cyclic pyranopterin phosphate + diphosphate [RHEA:49580]
Other members. Genes: BFS35_006630 (A0A395GBR1), BFS35_006605 (A0A395GCF5)
